Organism: Flagellimonas chongwuensis. Proteins placed by automatic annotation (unreviewed entries).

Sub-pathway: 5-aminolevulinate from L-glutamyl-tRNA(Glu)
Step 1 of 2: glutamyl-tRNA reductase (EC 1.2.1.70). Genes: hemA (GUA46_01210, A0A850N8S2)
  (S)-4-amino-5-oxopentanoate + tRNA(Glu) + NADP(+) = L-glutamyl-tRNA(Glu) + NADPH + H(+) [RHEA:12344]
Step 2 of 2: glutamate-1-semialdehyde 2,1-aminomutase (EC 5.4.3.8). Genes: hemL (GUA46_04630, A0A850NK57)
  (S)-4-amino-5-oxopentanoate = 5-aminolevulinate [RHEA:14265]

Sub-pathway: coproporphyrinogen-III from 5-aminolevulinate
Step 1 of 4: porphobilinogen synthase (EC 4.2.1.24). Genes: hemB (GUA46_01250, A0A850N6S5)
  2 5-aminolevulinate = porphobilinogen + 2 H2O + H(+) [RHEA:24064]
Step 4 of 4: uroporphyrinogen decarboxylase (EC 4.1.1.37). Genes: hemE (GUA46_01225, A0A850NCC5)
  uroporphyrinogen III + 4 H(+) = coproporphyrinogen III + 4 CO2 [RHEA:19865]

Sub-pathway: protoporphyrinogen-IX from coproporphyrinogen-III (AdoMet route)
Step 1 of 1: coproporphyrinogen dehydrogenase (EC 1.3.98.3). Genes: hemN (GUA46_06385, A0A850N9R9)
  coproporphyrinogen III + 2 S-adenosyl-L-methionine = protoporphyrinogen IX + 2 5'-deoxyadenosine + 2 L-methionine + 2 CO2 [RHEA:15425]

Sub-pathway: protoporphyrin-IX from protoporphyrinogen-IX
Step 1 of 1. Genes: GUA46_01115 (A0A850NAN5)
  protoporphyrinogen IX + 3 A = protoporphyrin IX + 3 AH2 [RHEA:62000]

Pathway: protoporphyrin-IX biosynthesis (porphyrin-containing compound metabolism) in Flagellimonas chongwuensis.
